Respiration in Lactobacillus parabrevis ATCC 53295
Subsystem of AGORA2 Lactobacillus parabrevis ATCC 53295, a genome-scale metabolic model of Lactobacillus parabrevis ATCC 53295, version 2.01. It holds 7 reactions and 10 genes.
Reactions are grouped by the subsystem they have in other AGORA2 strains.

- ADP [cytoplasm] + 4 H+ [extracellular] + phosphate [cytoplasm] -> ATP [cytoplasm] + H2O [cytoplasm] + 3 H+ [cytoplasm]. ATP synthase (four protons for one ATP) (EC 3.6.3.14), encoded by unknown genes and F810_RS0101385 and F810_RS0101370 and unknown gene and F810_RS0101380 and F810_RS0101365 and F810_RS0101375 and unknown gene.
- 2 H+ [cytoplasm] + 0.5 O2 [cytoplasm] + Ubiquinol-8 [cytoplasm] -> H2O [cytoplasm] + 2 H+ [extracellular] + Ubiquinone-8 [cytoplasm]. cytochrome oxidase bd (ubiquinol-8: 2 protons) (EC 1.10.3.14), encoded by (F810_RS0107215 and F810_RS0107210) or (F810_RS0107220 and unknown genes and F810_RS0107225 and unknown genes.
- Hydrogen [cytoplasm] + 2 H+ [cytoplasm] + Ubiquinone-8 [cytoplasm] -> 2 H+ [extracellular] + Ubiquinol-8 [cytoplasm]. hydrogenase (ubiquinone-8: 2 protons) (EC 1.12.99.6), encoded by unknown genes and F810_RS0107210 and unknown genes.
- H+ + NADH + Ubiquinone-8 -> NAD+ + Ubiquinol-8 in the cytoplasm. NADH dehydrogenase (ubiquinone-8 ) (EC 1.6.5.3), encoded by F810_RS0104020.
- 2-Demethylmenaquinone 8 + H+ + NADH -> 2-Demethylmenaquinol 8 + NAD+ in the cytoplasm. NADH dehydrogenase (demethylmenaquinone-8 & 0 protons) (EC 1.6.5.3), encoded by F810_RS0104020.
- 2 H+ [cytoplasm] + Menaquinol 8 [cytoplasm] + 0.5 O2 [cytoplasm] -> H2O [cytoplasm] + 2 H+ [extracellular] + Menaquinone 8 [cytoplasm]. cytochrome oxidase bd (menaquinol-8: 2 protons) (EC 1.10.3.12), encoded by F810_RS0107210 or F810_RS0107215.
- H+ + Menaquinone 8 + NADH -> Menaquinol 8 + NAD+ in the cytoplasm. NADH dehydrogenase (menaquinone-8 & 0 protons) (EC 1.6.5.3), encoded by F810_RS0104020.

Genes: F810_RS0101385, F810_RS0101370, F810_RS0101380, F810_RS0101365, F810_RS0101375, F810_RS0107215, F810_RS0107210, F810_RS0107220, F810_RS0107225, F810_RS0104020